Carbohydrate-active enzymes of one genome, by CAZy family (locus or protein name [GenBank protein]).
Glycoside Hydrolases (GH) in 32 proteins; GlycosylTransferases (GT) in 21 proteins; Carbohydrate Esterases (CE) in 3 proteins; Auxiliary Activitys (AA) in 1 proteins; Carbohydrate-Binding Modules (CBM) in 10 proteins

GH3 (1): VR487_09410 (NagZ) [WVI95135.1]
GH13 (4): VR487_11435 [WVI91461.1]; VR487_11430 [WVI91460.1]; VR487_11420 [WVI91458.1]; VR487_00360 (GtfA) [WVI93485.1]
GH15 (1): VR487_09605 [WVI95173.1]
GH18+CBM5+CBM5 (1): VR487_06015 [WVI94523.1]
GH20 (2): VR487_15960 [WVI92313.1]; VR487_14785 [WVI92084.1]
GH23 (3): VR487_06520 (MltF) [WVI94616.1]; VR487_11350 [WVI91444.1]; VR487_21200 [WVI93296.1]
GH23+CBM50 (1): VR487_11710 [WVI91512.1]
GH23+CBM50+CBM50 (1): VR487_18695 [WVI92829.1]
GH24 (2): VR487_11175 [WVI91415.1]; VR487_18115 [WVI92716.1]
GH73 (1): VR487_06675 (FlgJ) [WVI94644.1]
GH77 (1): VR487_15145 (MalQ) [WVI92156.1]
GH97 (1): VR487_09810 [WVI95213.1]
GH103 (2): VR487_05060 (MltB) [WVI94357.1]; VR487_08410 [WVI94956.1]
GH109 (1): VR487_07435 [WVI94771.1]
GH186 (3): VR487_08625 [WVI95493.1]; VR487_16955 [WVI92497.1]; VR487_12360 [WVI91634.1]
GHnc (5): VR487_16165 [WVI92352.1]; VR487_04670 [WVI94281.1]; VR487_10785 [WVI95399.1]; VR487_05055 [WVI94356.1]; VR487_09160 (MltG) [WVI95087.1]
GT1 (1): VR487_19440 [WVI92972.1]
GT2 (3): VR487_19915 [WVI93055.1]; VR487_12355 (MdoH) [WVI91633.1]; VR487_06985 [WVI94701.1]
GT4 (3): VR487_21505 [WVI93354.1]; VR487_21490 [WVI93351.1]; VR487_21495 [WVI93352.1]
GT5 (1): VR487_15120 [WVI92151.1]
GT9 (1): VR487_21510 [WVI93355.1]
GT19 (1): VR487_14480 (LpxB) [WVI92028.1]
GT28 (1): VR487_19590 (MurG) [WVI95553.1]
GT30 (1): VR487_21520 (WaaA) [WVI93357.1]
GT35 (1): VR487_15130 [WVI92153.1]
GT51 (4): VR487_03440 (MrcB) [WVI95455.1]; VR487_00760 [WVI93560.1]; VR487_01380 [WVI93669.1]; VR487_04365 (MtgA) [WVI94223.1]
GT104 (1): VR487_10890 (EarP) [WVI95417.1]
GT119 (2): VR487_05065 (RodA) [WVI94358.1]; VR487_19595 (FtsW) [WVI95554.1]
GTnc (1): VR487_06945 (PseG) [WVI94693.1]
CE4+CBM12 (1): VR487_14755 [WVI92078.1]
CE9 (1): VR487_15945 (NagA) [WVI92310.1]
CE11 (1): VR487_19565 (LpxC) [WVI92989.1]
AA10+CBM73 (1): VR487_16835 (GbpA) [WVI92474.1]
CBM48+GH13 (2): VR487_15140 (GlgB) [WVI92155.1]; VR487_15135 (GlgX) [WVI92154.1]
CBM50 (3): VR487_05805 [WVI94491.1]; VR487_03300 [WVI94020.1]; VR487_00165 [WVI93453.1]

Name of this entry: Shewanella oncorhynchi B.